MapMan bin: Coenzyme metabolism > S-adenosyl methionine (SAM) cycle > S-adenosyl methionine synthetase
Species: Lactuca sativa
Database: MapMan bin assignment (PLAZA 5.0)
Identifier: 7.3.1
Parent bin: Coenzyme metabolism > S-adenosyl methionine (SAM) cycle

Genes assigned to this bin (5):
Lsat_1_v5_gn_1_51641 Lsat_1_v5_gn_2_107260 Lsat_1_v5_gn_6_117861 Lsat_1_v5_gn_6_24520 Lsat_1_v5_gn_6_71400
